Organism: Oryza sativa Japonica Group
Source: PlantRegMap
Method: promoter motif matches that lie in conserved elements or pass the FunTFBS conservation filter

Targets with a functional binding site (FunTFBS) (406):
LOC_Os01g15640, LOC_Os07g39350, LOC_Os06g30110, LOC_Os05g04530, LOC_Os07g09450, LOC_Os01g08380, LOC_Os06g40704, LOC_Os03g45800, LOC_Os04g05460, LOC_Os04g11660, LOC_Os05g02020, LOC_Os12g06180, LOC_Os04g52830, LOC_Os05g12500, LOC_Os05g13300, LOC_Os01g22900, LOC_Os05g11500, LOC_Os01g43170, LOC_Os05g51119, LOC_Os06g04660, LOC_Os09g24970, LOC_Os01g15630, LOC_Os07g37010, LOC_Os05g45420, LOC_Os02g07260,
LOC_Os03g45910, LOC_Os08g17370, LOC_Os06g43700, LOC_Os05g01960, LOC_Os08g06450, LOC_Os03g49800, LOC_Os08g06020, LOC_Os01g68940, LOC_Os04g49130, LOC_Os08g39380, LOC_Os01g06590, LOC_Os03g25750, LOC_Os10g39870, LOC_Os04g56160, LOC_Os05g49270, LOC_Os09g29940, LOC_Os10g21440, LOC_Os05g05830, LOC_Os01g72890, LOC_Os04g57760, LOC_Os01g15510, LOC_Os01g62760, LOC_Os04g55130, LOC_Os03g06520, LOC_Os11g04500,
LOC_Os10g27120, LOC_Os02g12670, LOC_Os05g41450, LOC_Os03g57510, LOC_Os05g28630, LOC_Os01g10690, LOC_Os10g07270, LOC_Os07g03130, LOC_Os03g55100, LOC_Os01g73570, LOC_Os01g05570, LOC_Os04g33780, LOC_Os06g23040, LOC_Os03g25400, LOC_Os10g34260, LOC_Os07g44610, LOC_Os04g05490, LOC_Os02g55990, LOC_Os10g35070, LOC_Os09g20390, LOC_Os08g05660, LOC_Os07g36820, LOC_Os01g39310, LOC_Os01g70250, LOC_Os08g04750,
LOC_Os08g09230, LOC_Os05g29930, LOC_Os05g13580, LOC_Os04g41150, LOC_Os04g31910, LOC_Os03g44670, LOC_Os06g04290, LOC_Os04g36780, LOC_Os02g57750, LOC_Os06g50330, LOC_Os07g33280, LOC_Os07g03240, LOC_Os09g34100, LOC_Os09g28120, LOC_Os04g51770, LOC_Os06g19630, LOC_Os06g03970, LOC_Os04g17220, LOC_Os05g22910, LOC_Os10g39220, LOC_Os08g25820, LOC_Os04g51780, LOC_Os08g39300, LOC_Os01g65380, LOC_Os01g34450,
LOC_Os02g03620, LOC_Os09g34130, LOC_Os03g17120, LOC_Os07g10040, LOC_Os03g14720, LOC_Os11g10990, LOC_Os05g08620, LOC_Os03g63690, LOC_Os09g31454, LOC_Os12g06380, LOC_Os08g40560, LOC_Os05g09700, LOC_Os12g41990, LOC_Os08g09270, LOC_Os08g04180, LOC_Os04g05080, LOC_Os07g09490, LOC_Os01g08860, LOC_Os06g22340, LOC_Os03g22790, LOC_Os03g51600, LOC_Os01g59940, LOC_Os09g20480, LOC_Os10g41340, LOC_Os05g34650,
LOC_Os03g07150, LOC_Os12g07180, LOC_Os07g43390, LOC_Os08g06720, LOC_Os02g03920, LOC_Os10g26410, LOC_Os05g42200, LOC_Os01g66280, LOC_Os02g39970, LOC_Os10g08550, LOC_Os07g28460, LOC_Os01g51120, LOC_Os03g59540, LOC_Os04g52000, LOC_Os09g26700, LOC_Os12g36890, LOC_Os01g56580, LOC_Os02g25580, LOC_Os11g42450, LOC_Os08g41400, LOC_Os05g10330, LOC_Os04g41140, LOC_Os04g40660, LOC_Os10g27050, LOC_Os08g02850,
LOC_Os03g01280, LOC_Os01g18340, LOC_Os12g40380, LOC_Os03g27019, LOC_Os03g21000, LOC_Os11g14020, LOC_Os01g09950, LOC_Os07g02930, LOC_Os08g19210, LOC_Os01g42060, LOC_Os12g42570, LOC_Os11g08900, LOC_Os10g42170, LOC_Os05g25640, LOC_Os07g13830, LOC_Os07g35990, LOC_Os03g47290, LOC_Os02g03040, LOC_Os10g33800, LOC_Os06g22650, LOC_Os06g48235, LOC_Os10g26990, LOC_Os01g08020, LOC_Os01g73560, LOC_Os12g09455,
LOC_Os05g04870, LOC_Os03g56810, LOC_Os10g30890, LOC_Os05g34050, LOC_Os01g60309, LOC_Os02g51860, LOC_Os01g10610, LOC_Os03g06950, LOC_Os11g37560, LOC_Os12g26044, LOC_Os01g40670, LOC_Os07g07550, LOC_Os01g67340, LOC_Os05g28490, LOC_Os07g36465, LOC_Os10g25060, LOC_Os03g08830, LOC_Os02g22020, LOC_Os10g39760, LOC_Os01g14810, LOC_Os06g22060, LOC_Os04g32650, LOC_Os03g53050, LOC_Os10g35470, LOC_Os07g39920,
LOC_Os02g02790, LOC_Os09g31486, LOC_Os02g19990, LOC_Os01g54340, LOC_Os12g05550, LOC_Os02g07040, LOC_Os06g36270, LOC_Os12g39130, LOC_Os05g46240, LOC_Os07g38090, LOC_Os12g10320, LOC_Os11g06930, LOC_Os06g04510, LOC_Os06g50030, LOC_Os10g31770, LOC_Os04g58320, LOC_Os06g48230, LOC_Os01g66350, LOC_Os07g48100, LOC_Os05g48340, LOC_Os02g29180, LOC_Os01g62060, LOC_Os07g44980, LOC_Os03g60390, LOC_Os05g49730,
LOC_Os03g49640, LOC_Os02g53270, LOC_Os06g04650, LOC_Os05g05940, LOC_Os04g46290, LOC_Os12g02520, LOC_Os01g32849, LOC_Os09g37510, LOC_Os10g33450, LOC_Os01g46810, LOC_Os08g27850, LOC_Os06g44380, LOC_Os08g23710, LOC_Os04g42980, LOC_Os05g07210, LOC_Os10g41070, LOC_Os01g09670, LOC_Os11g31060, LOC_Os04g37904, LOC_Os09g13920, LOC_Os11g17600, LOC_Os09g39390, LOC_Os10g39810, LOC_Os03g56280, LOC_Os07g43740,
LOC_Os10g04260, LOC_Os01g62584, LOC_Os06g08250, LOC_Os02g06340, LOC_Os05g02580, LOC_Os06g11070, LOC_Os08g06120, LOC_Os01g06640, LOC_Os02g43890, LOC_Os02g47850, LOC_Os08g34000, LOC_Os07g49460, LOC_Os01g05010, LOC_Os03g03790, LOC_Os02g05470, LOC_Os04g31790, LOC_Os04g59000, LOC_Os07g15190, LOC_Os06g48650, LOC_Os04g21350, LOC_Os08g02640, LOC_Os03g22270, LOC_Os03g61130, LOC_Os07g47400, LOC_Os03g09970,
LOC_Os08g06460, LOC_Os10g08840, LOC_Os05g09000, LOC_Os08g14450, LOC_Os07g49090, LOC_Os02g06330, LOC_Os04g31820, LOC_Os07g41370, LOC_Os06g27590, LOC_Os12g09580, LOC_Os03g57890, LOC_Os04g10214, LOC_Os01g64980, LOC_Os07g26450, LOC_Os11g04409, LOC_Os07g05390, LOC_Os03g07910, LOC_Os10g22680, LOC_Os03g18910, LOC_Os03g18310, LOC_Os11g05552, LOC_Os03g51470, LOC_Os04g50660, LOC_Os06g03600, LOC_Os01g69060,
LOC_Os08g15444, LOC_Os05g01870, LOC_Os05g01860, LOC_Os01g61170, LOC_Os09g33830, LOC_Os10g41230, LOC_Os09g07800, LOC_Os03g02900, LOC_Os10g10175, LOC_Os07g12480, LOC_Os02g51070, LOC_Os03g39390, LOC_Os06g12210, LOC_Os01g05490, LOC_Os07g01820, LOC_Os02g01130, LOC_Os09g23700, LOC_Os07g39960, LOC_Os02g04730, LOC_Os03g22360, LOC_Os03g41460, LOC_Os01g33000, LOC_Os03g63700, LOC_Os10g35220, LOC_Os02g20410,
LOC_Os12g40450, LOC_Os10g41960, LOC_Os05g45930, LOC_Os03g26860, LOC_Os10g40590, LOC_Os06g41770, LOC_Os01g53930, LOC_Os09g23150, LOC_Os05g12680, LOC_Os10g33920, LOC_Os05g12260, LOC_Os06g39370, LOC_Os11g34720, LOC_Os01g08470, LOC_Os05g41570, LOC_Os04g40270, LOC_Os10g34704, LOC_Os09g10280, LOC_Os01g67570, LOC_Os03g56900, LOC_Os04g02110, LOC_Os07g07240, LOC_Os10g02630, LOC_Os09g03780, LOC_Os12g01520,
LOC_Os02g06320, LOC_Os08g31649, LOC_Os08g09260, LOC_Os06g03980, LOC_Os06g41380, LOC_Os01g70790, LOC_Os11g06040, LOC_Os03g06530, LOC_Os02g37830, LOC_Os02g01940, LOC_Os03g59550, LOC_Os03g29830, LOC_Os03g08270, LOC_Os12g01830, LOC_Os05g38090, LOC_Os11g34710, LOC_Os01g66130, LOC_Os03g14290, LOC_Os04g37710, LOC_Os04g39770, LOC_Os06g44630, LOC_Os02g02860, LOC_Os04g33620, LOC_Os12g06520, LOC_Os02g24810,
LOC_Os07g35260, LOC_Os07g36170, LOC_Os11g45220, LOC_Os05g42210, LOC_Os06g39880, LOC_Os05g02250, LOC_Os01g52780, LOC_Os11g32260, LOC_Os12g17310, LOC_Os07g02090, LOC_Os07g07000, LOC_Os11g36430, LOC_Os02g43880, LOC_Os02g57560, LOC_Os07g08410, LOC_Os11g25760, LOC_Os08g40510, LOC_Os03g19080, LOC_Os02g55610, LOC_Os01g02860, LOC_Os04g10210, LOC_Os01g09212, LOC_Os05g32970, LOC_Os04g12150, LOC_Os02g04710,
LOC_Os01g54560, LOC_Os01g68950, LOC_Os06g51150, LOC_Os08g24700, LOC_Os07g29450, LOC_Os06g07590

Targets with a motif in a conserved element (357):
ChrUn.fgenesh.gene.83, LOC_Os01g01500, LOC_Os01g01940, LOC_Os01g03530, LOC_Os01g07490, LOC_Os01g08700, LOC_Os01g10180, LOC_Os01g10195, LOC_Os01g13800, LOC_Os01g15350, LOC_Os01g16100, LOC_Os01g17050, LOC_Os01g22010, LOC_Os01g23620, LOC_Os01g27020, LOC_Os01g27530, LOC_Os01g31340, LOC_Os01g34300, LOC_Os01g34600, LOC_Os01g34610, LOC_Os01g36600, LOC_Os01g36610, LOC_Os01g37950, LOC_Os01g41870, LOC_Os01g46640,
LOC_Os01g46760, LOC_Os01g49000, LOC_Os01g49940, LOC_Os01g50770, LOC_Os01g51840, LOC_Os01g52150, LOC_Os01g53440, LOC_Os01g53520, LOC_Os01g55940, LOC_Os01g56150, LOC_Os01g56160, LOC_Os01g56180, LOC_Os01g57420, LOC_Os01g58220, LOC_Os01g60810, LOC_Os01g61950, LOC_Os01g62650, LOC_Os01g64780, LOC_Os01g64870, LOC_Os01g66170, LOC_Os01g69100, LOC_Os01g69240, LOC_Os01g69250, LOC_Os01g74520, LOC_Os02g08050,
LOC_Os02g08130, LOC_Os02g10030, LOC_Os02g10390, LOC_Os02g10850, LOC_Os02g10920, LOC_Os02g10930, LOC_Os02g11750, LOC_Os02g13555, LOC_Os02g15290, LOC_Os02g16600, LOC_Os02g17790, LOC_Os02g20510, LOC_Os02g22490, LOC_Os02g22670, LOC_Os02g26120, LOC_Os02g26260, LOC_Os02g26814, LOC_Os02g27000, LOC_Os02g29530, LOC_Os02g30910, LOC_Os02g32440, LOC_Os02g33800, LOC_Os02g35180, LOC_Os02g36340, LOC_Os02g38460,
LOC_Os02g38480, LOC_Os02g38980, LOC_Os02g41590, LOC_Os02g43070, LOC_Os02g43310, LOC_Os02g43600, LOC_Os02g44680, LOC_Os02g46275, LOC_Os02g47670, LOC_Os02g48560, LOC_Os02g49460, LOC_Os02g49690, LOC_Os02g51050, LOC_Os02g52940, LOC_Os02g53330, LOC_Os02g53340, LOC_Os02g53770, LOC_Os02g57380, LOC_Os02g57610, LOC_Os03g01750, LOC_Os03g02310, LOC_Os03g02740, LOC_Os03g02890, LOC_Os03g04420, LOC_Os03g09120,
LOC_Os03g10450, LOC_Os03g11140, LOC_Os03g11400, LOC_Os03g14170, LOC_Os03g14690, LOC_Os03g17570, LOC_Os03g17910, LOC_Os03g19390, LOC_Os03g19400, LOC_Os03g20310, LOC_Os03g20340, LOC_Os03g20690, LOC_Os03g20860, LOC_Os03g21620, LOC_Os03g21990, LOC_Os03g27450, LOC_Os03g29045, LOC_Os03g30530, LOC_Os03g36460, LOC_Os03g38000, LOC_Os03g45344, LOC_Os03g46340, LOC_Os03g49420, LOC_Os03g49990, LOC_Os03g52870,
LOC_Os03g53580, LOC_Os03g54980, LOC_Os03g55389, LOC_Os03g56220, LOC_Os03g56820, LOC_Os03g58350, LOC_Os03g59460, LOC_Os03g59670, LOC_Os03g60410, LOC_Os03g61600, LOC_Os03g61910, LOC_Os03g62700, LOC_Os03g62760, LOC_Os04g12480, LOC_Os04g14320, LOC_Os04g14510, LOC_Os04g30920, LOC_Os04g33420, LOC_Os04g33880, LOC_Os04g34590, LOC_Os04g35160, LOC_Os04g37440, LOC_Os04g42280, LOC_Os04g42470, LOC_Os04g47130,
LOC_Os04g47190, LOC_Os04g47570, LOC_Os04g48330, LOC_Os04g49620, LOC_Os04g49940, LOC_Os04g50030, LOC_Os04g55110, LOC_Os04g55650, LOC_Os04g57700, LOC_Os04g57890, LOC_Os04g58200, LOC_Os05g02230, LOC_Os05g02450, LOC_Os05g04340, LOC_Os05g06470, LOC_Os05g08370, LOC_Os05g10930, LOC_Os05g11750, LOC_Os05g13370, LOC_Os05g20590, LOC_Os05g28240, LOC_Os05g28870, LOC_Os05g32140, LOC_Os05g33730, LOC_Os05g34680,
LOC_Os05g34950, LOC_Os05g36050, LOC_Os05g36994, LOC_Os05g39090, LOC_Os05g43140, LOC_Os05g43850, LOC_Os05g44300, LOC_Os05g45540, LOC_Os05g45850, LOC_Os05g46230, LOC_Os05g50440, LOC_Os05g50910, LOC_Os05g50990, LOC_Os05g51780, LOC_Os05g51810, LOC_Os05g51820, LOC_Os06g01210, LOC_Os06g01480, LOC_Os06g04590, LOC_Os06g06660, LOC_Os06g06680, LOC_Os06g09790, LOC_Os06g11520, LOC_Os06g11860, LOC_Os06g12800,
LOC_Os06g13830, LOC_Os06g15330, LOC_Os06g18160, LOC_Os06g27550, LOC_Os06g28960, LOC_Os06g33370, LOC_Os06g34410, LOC_Os06g34420, LOC_Os06g38330, LOC_Os06g38960, LOC_Os06g39510, LOC_Os06g41010, LOC_Os06g41990, LOC_Os06g42810, LOC_Os06g43990, LOC_Os06g44040, LOC_Os06g44050, LOC_Os06g44150, LOC_Os06g47620, LOC_Os07g01890, LOC_Os07g04150, LOC_Os07g04220, LOC_Os07g04650, LOC_Os07g05880, LOC_Os07g06166,
LOC_Os07g06250, LOC_Os07g06345, LOC_Os07g07490, LOC_Os07g07620, LOC_Os07g08390, LOC_Os07g08790, LOC_Os07g09060, LOC_Os07g09384, LOC_Os07g12790, LOC_Os07g13100, LOC_Os07g13950, LOC_Os07g14650, LOC_Os07g24220, LOC_Os07g29620, LOC_Os07g32790, LOC_Os07g37040, LOC_Os07g37550, LOC_Os07g37600, LOC_Os07g37800, LOC_Os07g37960, LOC_Os07g39470, LOC_Os07g40040, LOC_Os07g40260, LOC_Os07g41000, LOC_Os07g41090,
LOC_Os07g41600, LOC_Os07g42800, LOC_Os08g02600, LOC_Os08g02920, LOC_Os08g03650, LOC_Os08g03670, LOC_Os08g08810, LOC_Os08g19140, LOC_Os08g19640, LOC_Os08g19660, LOC_Os08g19960, LOC_Os08g21260, LOC_Os08g22330, LOC_Os08g24946, LOC_Os08g25880, LOC_Os08g27070, LOC_Os08g33076, LOC_Os08g33160, LOC_Os08g34170, LOC_Os08g34560, LOC_Os08g34660, LOC_Os08g34750, LOC_Os08g36460, LOC_Os08g36490, LOC_Os08g40850,
LOC_Os08g40860, LOC_Os08g40880, LOC_Os08g40930, LOC_Os08g41370, LOC_Os08g42080, LOC_Os08g42590, LOC_Os08g43130, LOC_Os09g04140, LOC_Os09g10750, LOC_Os09g12540, LOC_Os09g16130, LOC_Os09g16490, LOC_Os09g19840, LOC_Os09g19910, LOC_Os09g19920, LOC_Os09g21670, LOC_Os09g21930, LOC_Os09g28100, LOC_Os09g28530, LOC_Os09g29430, LOC_Os09g35870, LOC_Os09g35890, LOC_Os09g39650, LOC_Os10g03180, LOC_Os10g04110,
LOC_Os10g08006, LOC_Os10g13550, LOC_Os10g14170, LOC_Os10g19080, LOC_Os10g20720, LOC_Os10g22850, LOC_Os10g25230, LOC_Os10g25260, LOC_Os10g28580, LOC_Os10g29690, LOC_Os10g31840, LOC_Os10g33770, LOC_Os10g39930, LOC_Os10g42190, LOC_Os10g42940, LOC_Os11g01830, LOC_Os11g02110, LOC_Os11g05556, LOC_Os11g08970, LOC_Os11g08980, LOC_Os11g11850, LOC_Os11g14000, LOC_Os11g18970, LOC_Os11g22360, LOC_Os11g26450,
LOC_Os11g31900, LOC_Os11g32320, LOC_Os11g32410, LOC_Os11g33050, LOC_Os11g34150, LOC_Os11g40140, LOC_Os11g40150, LOC_Os12g06190, LOC_Os12g07900, LOC_Os12g08770, LOC_Os12g17650, LOC_Os12g18160, LOC_Os12g19330, LOC_Os12g23210, LOC_Os12g25660, LOC_Os12g27770, LOC_Os12g31450, LOC_Os12g33954, LOC_Os12g34154, LOC_Os12g34460, LOC_Os12g37660, LOC_Os12g38660, LOC_Os12g38670, LOC_Os12g38720, LOC_Os12g38880,
LOC_Os12g39090, LOC_Os12g39200, LOC_Os12g40260, LOC_Os12g40900, LOC_Os12g41180, LOC_Os12g41880, LOC_Os12g41890

Regulon: LOC_Os08g43160 targets
Family: TCP
